Organism: Ostreococcus lucimarinus
Source: MapMan bin assignment (Mercator4 X4, Ensembl Plants 39)

Genes assigned to this bin (1):
- OSTLU_40076 (predicted protein)

MapMan bin: Coenzyme metabolism > phylloquinone synthesis > 1,4-dihydroxy-2-naphthoyl-CoA synthase
Identifier: 7.13.4
Parent bin: Coenzyme metabolism > phylloquinone synthesis
